Organism: Saccharum spontaneum

Inferred computationally, by protein orthology, from the curated rice pathway; names of forms and residue numbers follow that pathway's proteins.

Steps:

Step 1. 3-deoxy-manno-octulosonate cytidylyltransferase
3-deoxy-D-manno-octulosonate + CTP → CMP-3-deoxy-D-manno-octulosonate + PPi
Location: cytosol
Catalyst: Sspon.02G0010850-2C, 3-deoxy-manno-octulosonate cytidylyltransferase activity (EC 2.7.7.38)
Where:
  3-deoxy-D-manno-octulosonate = keto-3-deoxy-D-manno-octulosonic acid
  CMP-3-deoxy-D-manno-octulosonate = CMP-3-deoxy-alpha-D-manno-octulosonic acid

Members (1): Sspon.02G0010850-2C

These steps make up the pathway: CMP-KDO biosynthesis II (from D-arabinose 5-phosphate)
Plant Reactome R-SSP-1119532; GO: purine deoxyribonucleotide biosynthetic process (GO:0009153)

Part of: Carbohydrate metabolism